AGORA2 Paenibacillus daejeonensis DSM 15491: Plant polysaccharide degradation
Organism: Paenibacillus daejeonensis DSM 15491
5 reactions and 20 genes.
Reactions are grouped by the subsystem they have in other AGORA2 strains.

1. arabinotriose arabinosidase (ARABASE3e), EC 3.2.1.55
   Arabinotriose + 2 H2O → 3 L-arabinose  (extracellular)
   Genes: g.29647.CDS.422 or g.29647.CDS.3927 or g.29647.CDS.2433 or g.29647.CDS.4099 or g.29647.CDS.3001

2. a-galactosidase (melibiose) (GALS3), EC 3.2.1.22
   H2O + Melibiose → D-Galactose + D-glucose  (cytoplasm)
   Genes: g.29647.CDS.2188 or g.29647.CDS.1311 or g.29647.CDS.5501 or g.29647.CDS.768 or g.29647.CDS.2995 or g.29647.CDS.3656

3. a-galactosidase (stachyose) (STYSGH), EC 3.2.1.22
   H2O + Stachyose ⇌ D-Galactose + Raffinose  (cytoplasm)
   Genes: g.29647.CDS.2188 or g.29647.CDS.1311 or g.29647.CDS.768 or g.29647.CDS.2995 or g.29647.CDS.5501 or g.29647.CDS.3656

4. Raffinose galactohydrolase (RAFGH), EC 3.2.1.22
   H2O + Raffinose → D-Galactose + Sucrose  (cytoplasm)
   Genes: g.29647.CDS.3656 or g.29647.CDS.768 or g.29647.CDS.2995 or g.29647.CDS.5501 or g.29647.CDS.1311 or g.29647.CDS.2188

5. sucrose hydrolyzing enzyme (SUCR), EC 3.2.1.26
   H2O + Sucrose → D-Fructose + D-glucose  (cytoplasm)
   Genes: g.29647.CDS.3709 or g.29647.CDS.2691 or g.29647.CDS.139 or g.29647.CDS.1909 or g.29647.CDS.1913 or g.29647.CDS.299 or g.29647.CDS.755 or g.29647.CDS.3193 or g.29647.CDS.3786